# Protein biosynthesis > cytosolic ribosome > large subunit (LSU) > LSU proteome component

Organism: Galdieria sulphuraria
Source: MapMan bin assignment (Mercator4 X4, Ensembl Plants 39)

Protein biosynthesis > cytosolic ribosome > large subunit (LSU) > LSU proteome component > RPL3 component (1):
- Gasu_55950 (60S ribosomal protein L3)

Protein biosynthesis > cytosolic ribosome > large subunit (LSU) > LSU proteome component > RPL4 component (1):
- Gasu_12760 (60S ribosomal protein L4)

Protein biosynthesis > cytosolic ribosome > large subunit (LSU) > LSU proteome component > RPL5 component (1):
- Gasu_24010 (60S ribosomal protein L5e)

Protein biosynthesis > cytosolic ribosome > large subunit (LSU) > LSU proteome component > RPL6 component (1):
Gasu_57470

Protein biosynthesis > cytosolic ribosome > large subunit (LSU) > LSU proteome component > RPL7 component (1):
- Gasu_25440 (60S ribosomal protein L7e)

Protein biosynthesis > cytosolic ribosome > large subunit (LSU) > LSU proteome component > RPL7a component (1):
Gasu_19660

Protein biosynthesis > cytosolic ribosome > large subunit (LSU) > LSU proteome component > RPL8 component (1):
Gasu_34490

Protein biosynthesis > cytosolic ribosome > large subunit (LSU) > LSU proteome component > RPL9 component (1):
Gasu_32130

Protein biosynthesis > cytosolic ribosome > large subunit (LSU) > LSU proteome component > RPL10 component (1):
Gasu_57260

Protein biosynthesis > cytosolic ribosome > large subunit (LSU) > LSU proteome component > RPL10a component (1):
- Gasu_29500 (60S ribosomal protein L1Ae)

Protein biosynthesis > cytosolic ribosome > large subunit (LSU) > LSU proteome component > RPL12 component (1):
Gasu_37110

Protein biosynthesis > cytosolic ribosome > large subunit (LSU) > LSU proteome component > RPL13 component (1):
Gasu_35130

Protein biosynthesis > cytosolic ribosome > large subunit (LSU) > LSU proteome component > RPL13a component (1):
- Gasu_08090 (60S ribosomal protein L13A)

Protein biosynthesis > cytosolic ribosome > large subunit (LSU) > LSU proteome component > RPL14 component (1):
- Gasu_42990 (60S ribosomal protein L14e)

Protein biosynthesis > cytosolic ribosome > large subunit (LSU) > LSU proteome component > RPL15 component (1):
Gasu_57270

Protein biosynthesis > cytosolic ribosome > large subunit (LSU) > LSU proteome component > RPL17 component (1):
Gasu_36380

Protein biosynthesis > cytosolic ribosome > large subunit (LSU) > LSU proteome component > RPL18 component (1):
Gasu_46480

Protein biosynthesis > cytosolic ribosome > large subunit (LSU) > LSU proteome component > RPL18a component (1):
Gasu_61420

Protein biosynthesis > cytosolic ribosome > large subunit (LSU) > LSU proteome component > RPL19 component (1):
Gasu_39740

Protein biosynthesis > cytosolic ribosome > large subunit (LSU) > LSU proteome component > RPL21 component (1):
- Gasu_29040 (60S ribosomal protein L21e)

Protein biosynthesis > cytosolic ribosome > large subunit (LSU) > LSU proteome component > RPL22 component (1):
- Gasu_16560 (60S ribosomal protein L22)

Protein biosynthesis > cytosolic ribosome > large subunit (LSU) > LSU proteome component > RPL23 component (1):
- Gasu_26210 (60S ribosomal protein L23e)

Protein biosynthesis > cytosolic ribosome > large subunit (LSU) > LSU proteome component > RPL23a component (1):
Gasu_06940

Protein biosynthesis > cytosolic ribosome > large subunit (LSU) > LSU proteome component > RPL24 component (1):
Gasu_00830

Protein biosynthesis > cytosolic ribosome > large subunit (LSU) > LSU proteome component > RPL26 component (1):
- Gasu_54520 (60S ribosomal protein L26e)

Protein biosynthesis > cytosolic ribosome > large subunit (LSU) > LSU proteome component > RPL27 component (1):
Gasu_38060

Protein biosynthesis > cytosolic ribosome > large subunit (LSU) > LSU proteome component > RPL27a component (1):
- Gasu_01330 (60S ribosomal protein L27Ae)

Protein biosynthesis > cytosolic ribosome > large subunit (LSU) > LSU proteome component > RPL28 component (1):
- Gasu_64770 (60S ribosomal protein L28e)

Protein biosynthesis > cytosolic ribosome > large subunit (LSU) > LSU proteome component > RPL29 component (1):
- Gasu_19380 (60S ribosomal protein L29e)

Protein biosynthesis > cytosolic ribosome > large subunit (LSU) > LSU proteome component > RPL30 component (1):
- Gasu_04730 (60S ribosomal protein L30e)

Protein biosynthesis > cytosolic ribosome > large subunit (LSU) > LSU proteome component > RPL31 component (1):
Gasu_29510

Protein biosynthesis > cytosolic ribosome > large subunit (LSU) > LSU proteome component > RPL32 component (1):
- Gasu_00280 (60S ribosomal protein L32)

Protein biosynthesis > cytosolic ribosome > large subunit (LSU) > LSU proteome component > RPL34 component (1):
Gasu_19110

Protein biosynthesis > cytosolic ribosome > large subunit (LSU) > LSU proteome component > RPL35 component (1):
- Gasu_07620 (60S ribosomal protein L35)

Protein biosynthesis > cytosolic ribosome > large subunit (LSU) > LSU proteome component > RPL35a component (1):
Gasu_43860

Protein biosynthesis > cytosolic ribosome > large subunit (LSU) > LSU proteome component > RPL36 component (1):
Gasu_51580

Protein biosynthesis > cytosolic ribosome > large subunit (LSU) > LSU proteome component > RPL36a component (1):
Gasu_49690

Protein biosynthesis > cytosolic ribosome > large subunit (LSU) > LSU proteome component > RPL37 component (1):
- Gasu_50890 (60S ribosomal protein L37e)

Protein biosynthesis > cytosolic ribosome > large subunit (LSU) > LSU proteome component > RPL37a component (1):
- Gasu_33260 (uncharacterized protein)

Protein biosynthesis > cytosolic ribosome > large subunit (LSU) > LSU proteome component > RPL38 component (1):
Gasu_37250

Protein biosynthesis > cytosolic ribosome > large subunit (LSU) > LSU proteome component > RPL40 component (1):
Gasu_10140

Protein biosynthesis > cytosolic ribosome > large subunit (LSU) > LSU proteome component > RPP0 component (1):
- Gasu_17870 (60S acidic ribosomal protein P0)

Protein biosynthesis > cytosolic ribosome > large subunit (LSU) > LSU proteome component > RPP1 component (1):
Gasu_51830

Protein biosynthesis > cytosolic ribosome > large subunit (LSU) > LSU proteome component > RPP2 component (2):
Gasu_31120, Gasu_49300

Identifier: 17.1.1.1
Parent bin: Protein biosynthesis > cytosolic ribosome > large subunit (LSU)
Child terms with annotated genes: Protein biosynthesis > cytosolic ribosome > large subunit (LSU) > LSU proteome component > RPL3 component (1); Protein biosynthesis > cytosolic ribosome > large subunit (LSU) > LSU proteome component > RPL4 component (1); Protein biosynthesis > cytosolic ribosome > large subunit (LSU) > LSU proteome component > RPL5 component (1); Protein biosynthesis > cytosolic ribosome > large subunit (LSU) > LSU proteome component > RPL6 component (1); Protein biosynthesis > cytosolic ribosome > large subunit (LSU) > LSU proteome component > RPL7 component (1); Protein biosynthesis > cytosolic ribosome > large subunit (LSU) > LSU proteome component > RPL7a component (1); Protein biosynthesis > cytosolic ribosome > large subunit (LSU) > LSU proteome component > RPL8 component (1); Protein biosynthesis > cytosolic ribosome > large subunit (LSU) > LSU proteome component > RPL9 component (1); Protein biosynthesis > cytosolic ribosome > large subunit (LSU) > LSU proteome component > RPL10 component (1); Protein biosynthesis > cytosolic ribosome > large subunit (LSU) > LSU proteome component > RPL10a component (1); Protein biosynthesis > cytosolic ribosome > large subunit (LSU) > LSU proteome component > RPL12 component (1); Protein biosynthesis > cytosolic ribosome > large subunit (LSU) > LSU proteome component > RPL13 component (1); Protein biosynthesis > cytosolic ribosome > large subunit (LSU) > LSU proteome component > RPL13a component (1); Protein biosynthesis > cytosolic ribosome > large subunit (LSU) > LSU proteome component > RPL14 component (1); Protein biosynthesis > cytosolic ribosome > large subunit (LSU) > LSU proteome component > RPL15 component (1); Protein biosynthesis > cytosolic ribosome > large subunit (LSU) > LSU proteome component > RPL17 component (1); Protein biosynthesis > cytosolic ribosome > large subunit (LSU) > LSU proteome component > RPL18 component (1); Protein biosynthesis > cytosolic ribosome > large subunit (LSU) > LSU proteome component > RPL18a component (1); Protein biosynthesis > cytosolic ribosome > large subunit (LSU) > LSU proteome component > RPL19 component (1); Protein biosynthesis > cytosolic ribosome > large subunit (LSU) > LSU proteome component > RPL21 component (1); Protein biosynthesis > cytosolic ribosome > large subunit (LSU) > LSU proteome component > RPL22 component (1); Protein biosynthesis > cytosolic ribosome > large subunit (LSU) > LSU proteome component > RPL23 component (1); Protein biosynthesis > cytosolic ribosome > large subunit (LSU) > LSU proteome component > RPL23a component (1); Protein biosynthesis > cytosolic ribosome > large subunit (LSU) > LSU proteome component > RPL24 component (1); Protein biosynthesis > cytosolic ribosome > large subunit (LSU) > LSU proteome component > RPL26 component (1); Protein biosynthesis > cytosolic ribosome > large subunit (LSU) > LSU proteome component > RPL27 component (1); Protein biosynthesis > cytosolic ribosome > large subunit (LSU) > LSU proteome component > RPL27a component (1); Protein biosynthesis > cytosolic ribosome > large subunit (LSU) > LSU proteome component > RPL28 component (1); Protein biosynthesis > cytosolic ribosome > large subunit (LSU) > LSU proteome component > RPL29 component (1); Protein biosynthesis > cytosolic ribosome > large subunit (LSU) > LSU proteome component > RPL30 component (1); Protein biosynthesis > cytosolic ribosome > large subunit (LSU) > LSU proteome component > RPL31 component (1); Protein biosynthesis > cytosolic ribosome > large subunit (LSU) > LSU proteome component > RPL32 component (1); Protein biosynthesis > cytosolic ribosome > large subunit (LSU) > LSU proteome component > RPL34 component (1); Protein biosynthesis > cytosolic ribosome > large subunit (LSU) > LSU proteome component > RPL35 component (1); Protein biosynthesis > cytosolic ribosome > large subunit (LSU) > LSU proteome component > RPL35a component (1); Protein biosynthesis > cytosolic ribosome > large subunit (LSU) > LSU proteome component > RPL36 component (1); Protein biosynthesis > cytosolic ribosome > large subunit (LSU) > LSU proteome component > RPL36a component (1); Protein biosynthesis > cytosolic ribosome > large subunit (LSU) > LSU proteome component > RPL37 component (1); Protein biosynthesis > cytosolic ribosome > large subunit (LSU) > LSU proteome component > RPL37a component (1); Protein biosynthesis > cytosolic ribosome > large subunit (LSU) > LSU proteome component > RPL38 component (1); Protein biosynthesis > cytosolic ribosome > large subunit (LSU) > LSU proteome component > RPL40 component (1); Protein biosynthesis > cytosolic ribosome > large subunit (LSU) > LSU proteome component > RPP0 component (1); Protein biosynthesis > cytosolic ribosome > large subunit (LSU) > LSU proteome component > RPP1 component (1); Protein biosynthesis > cytosolic ribosome > large subunit (LSU) > LSU proteome component > RPP2 component (2)
